Oxidative Phosphorylation in Pseudoalteromonas espejiana ATCC 29659
Subsystem of EMBL GEMs Pseudoalteromonas espejiana ATCC 29659, a genome-scale metabolic model of Pseudoalteromonas espejiana ATCC 29659. It holds 23 reactions and 30 genes.
The model file names no subsystems; reactions are grouped by the subsystem or pathway that their identifiers have in BiGG, VMH, KEGG or MetaCyc, so a group may be only a fragment of its pathway.

1. Cytochrome oxidase bd (ubiquinol-8: 2 protons) (CYTBD)
   2 H+ [cytosol] + 0.5 O2 [cytosol] + Ubiquinol-8 [cytosol] → H2O [cytosol] + Ubiquinone-8 [cytosol] + 2 H+ [extracellular space]
   Genes: WP_089348161.1 and WP_089348162.1

2. Cytochrome oxidase bd (ubiquinol-8: 2 protons) (periplasm) (CYTBDpp)
   2 H+ [cytosol] + 0.5 O2 [cytosol] + Ubiquinol-8 [cytosol] → H2O [cytosol] + Ubiquinone-8 [cytosol] + 2 H+ [periplasm]
   Genes: WP_089348161.1 and WP_089348162.1

3. Cytochrome oxidase bo3 (ubiquinol-8: 2.5 protons) (CYTBO3)
   2.5 H+ [cytosol] + 0.5 O2 [cytosol] + Ubiquinol-8 [cytosol] → H2O [cytosol] + Ubiquinone-8 [cytosol] + 2.5 H+ [extracellular space]
   Genes: WP_089346996.1 and WP_089346997.1 and WP_089346998.1 and WP_089346999.1

4. Cytochrome oxidase bo3 (ubiquinol-8: 4 protons) (periplasm) (CYTBO3_4pp)
   4 H+ [cytosol] + 0.5 O2 [cytosol] + Ubiquinol-8 [cytosol] → H2O [cytosol] + Ubiquinone-8 [cytosol] + 4 H+ [periplasm]
   Genes: WP_089346996.1 and WP_089346997.1 and WP_089346998.1 and WP_089346999.1

5. Glycerol-3-phosphate dehydrogenase (ubiquinone-8) (G3PD5)
   Glycerol 3-phosphate + Ubiquinone-8 → Dihydroxyacetone phosphate + Ubiquinol-8  (cytosol)
   Genes: WP_089346400.1

6. Glucose dehydrogenase (ubiquinone-8 as acceptor) (periplasm) (GLCDpp)
   Ubiquinone-8 [cytosol] + D-Glucose [periplasm] + H2O [periplasm] → Ubiquinol-8 [cytosol] + D-Gluconate [periplasm] + H+ [periplasm]
   Genes: WP_089349143.1

7. NADH dehydrogenase (ubiquinone-8 ) (NADH5)
   H+ + NADH + Ubiquinone-8 → NAD+ + Ubiquinol-8  (cytosol)
   Genes: WP_089349363.1

8. NADPH Quinone Reductase (Ubiquinone-8) (NADPHQR2)
   H+ + NADPH + Ubiquinone-8 → NADP+ + Ubiquinol-8  (cytosol)
   Genes: WP_089349248.1 or WP_089349250.1

9. NAD transhydrogenase (NADTRHD), EC 1.6.1.3
   NAD+ + NADPH → NADH + NADP+  (cytosol)
   Genes: WP_089348927.1

10. Nitrite Reductase (NADH) (NTRIR2x), EC 1.7.1.4
   5 H+ + 3 NADH + Nitrite → 2 H2O + 3 NAD+ + Ammonium  (cytosol)
   Genes: WP_089347424.1 and WP_089347425.1

11. QRr
   H+ + NADPH + Ubiquinone → NADP+ + Ubiquinol  (cytosol)
   Genes: WP_089347864.1

12. Succinate dehyrdogenase (SUCD4)
   FADH2 + Ubiquinone-8 → FAD + Ubiquinol-8  (cytosol)
   Genes: WP_004586682.1 and WP_004586684.1 and WP_084554498.1 and WP_089347747.1

13. Succinate dehydrogenase (irreversible) (SUCDi)
   Ubiquinone-8 + Succinate → Fumarate + Ubiquinol-8  (cytosol)
   Genes: WP_004586682.1 and WP_004586684.1 and WP_084554498.1 and WP_089347747.1

14. Thioredoxin reductase (NADPH) (TRDR), EC 1.8.1.9
   H+ + NADPH + Oxidized thioredoxin → NADP+ + Reduced thioredoxin  (cytosol)
   Genes: WP_089347804.1 or WP_089349551.1 or (WP_002960942.1 and WP_089347804.1)

15. CYO1b
   0.5 O2 + 2 Ferrocytochrome c C42H53FeN8O6S2 → H2O + 2 Ferricytochrome c  (cytosol)
   Genes: WP_089348906.1 and WP_089348907.1 and WP_089348908.1 and WP_089348909.1

16. CYO1 KT (CYO1_KT)
   2 H+ [cytosol] + Ubiquinol-8 [cytosol] + 2 Ferricytochrome c [cytosol] → Ubiquinone-8 [cytosol] + 2 H+ [periplasm] + 2 Ferrocytochrome c C42H53FeN8O6S2 [cytosol]
   Genes: WP_004589105.1 and WP_089348665.1 and WP_089348666.1

17. Cytochrome oxidase bd (menaquinol-8: 2 protons) (periplasm) (CYTBD2pp)
   2 H+ [cytosol] + Menaquinol 8 [cytosol] + 0.5 O2 [cytosol] → H2O [cytosol] + Menaquinone 8 [cytosol] + 2 H+ [periplasm]
   Genes: WP_089348161.1 and WP_089348162.1

18. NADH dehydrogenase (menaquinone-8 & 0 protons) (NADH10)
   H+ + Menaquinone 8 + NADH → Menaquinol 8 + NAD+  (cytosol)
   Genes: WP_089348053.1 or WP_089349363.1

19. Trimethylamine N-oxide reductase (menaquinol 8) (periplasm) (TMAOR1pp)
   Menaquinol 8 [cytosol] + H+ [periplasm] + Trimethylamine N-oxide [periplasm] → Menaquinone 8 [cytosol] + H2O [periplasm] + Trimethylamine [periplasm]

20. NADPH Quinone Reductase (Menaquinone-8) (NADPHQR3)
   H+ + Menaquinone 8 + NADPH → Menaquinol 8 + NADP+  (cytosol)
   Genes: WP_089348053.1 or WP_089349248.1

21. Dimethyl sulfoxide reductase (Demethylmenaquinol 8) (periplasm) (DMSOR2pp)
   2-Demethylmenaquinol 8 [cytosol] + Dimethyl sulfoxide [periplasm] → 2-Demethylmenaquinone 8 [cytosol] + Dimethyl sulfide [periplasm] + H2O [periplasm]

22. NADH dehydrogenase (demethylmenaquinone-8 & 0 protons) (NADH9)
   2-Demethylmenaquinone 8 + H+ + NADH → 2-Demethylmenaquinol 8 + NAD+  (cytosol)
   Genes: WP_089349363.1

23. NADPH Quinone Reductase (2-Demethylmenaquinone-8) (NADPHQR4)
   2-Demethylmenaquinone 8 + H+ + NADPH → 2-Demethylmenaquinol 8 + NADP+  (cytosol)
   Genes: WP_089349248.1

Genes: WP_089348906.1, WP_089348907.1, WP_089348908.1, WP_089348909.1, WP_004589105.1, WP_089348665.1, WP_089348666.1, WP_089348161.1, WP_089348162.1, WP_089346996.1, WP_089346997.1, WP_089346998.1, WP_089346999.1, WP_089346400.1, WP_089349143.1, WP_089348053.1, WP_089349363.1, WP_089349248.1, WP_089349250.1, WP_089348927.1, WP_089347424.1, WP_089347425.1, WP_089347864.1, WP_004586682.1, WP_004586684.1, WP_084554498.1, WP_089347747.1, WP_089347804.1, WP_089349551.1, WP_002960942.1